Organism: Medicago truncatula
Source: MapMan bin assignment (PLAZA 5.0)

Genes assigned to this bin (2):
- Medtr4g022850
- Medtr5g017350

MapMan bin: Phytohormone action > abscisic acid > biosynthesis > zeaxanthin epoxidase (ABA1)
Identifier: 11.1.1.1
Parent bin: Phytohormone action > abscisic acid > biosynthesis
